A KEGG organism pathway
Organism: Blastococcus brunescens (Prokaryotes > Bacteria > Actinomycetota > Blastococcus)
The steps and any description are KEGG's general ones. This genome's genes are matched to them by orthology.

Genes
* U6N30_30075: peptidylprolyl isomerase [K03767; EC 5.2.1.8]

This pathway is Viral life cycle - HIV-1 - Blastococcus brunescens.
KEGG pathway bbrg03250
Class: Genetic Information Processing > Information processing in viruses
